Organism: Sequoiadendron giganteum
Source: MapMan bin assignment (PLAZA 5.0)

Brassicaceae (18):
SEGI_01146, SEGI_01792, SEGI_02250, SEGI_03802, SEGI_04326, SEGI_07853, SEGI_14016, SEGI_18372, SEGI_19785, SEGI_23013, SEGI_27645, SEGI_32008, SEGI_33087, SEGI_35877, SEGI_36481, SEGI_37061, SEGI_38099, SEGI_38651

MapMan bin: Clade-specific metabolism
Identifier: 30
Child terms with annotated genes: Clade-specific metabolism > Brassicaceae (18)
